CMP-3-deoxy-D-manno-octulosonate biosynthesis in Neisseria arctica

Class: Nucleotide-sugar biosynthesis. Proteins placed by automatic annotation (unreviewed entries).

Sub-pathway: CMP-3-deoxy-D-manno-octulosonate from 3-deoxy-D-manno-octulosonate and CTP
Step 1 of 1: 3-deoxy-manno-octulosonate cytidylyltransferase (EC 2.7.7.38). Genes: kdsB (PL75_07225, A0A0J0YR92)
  3-deoxy-alpha-D-manno-oct-2-ulosonate + CTP = CMP-3-deoxy-beta-D-manno-octulosonate + diphosphate [RHEA:23448]
